# Penk
Organism: Rattus norvegicus (translated from human by orthology)
Identifier: P04094
Protein name: Proenkephalin-A

Regulation collected from pathway and interaction resources:
- Signalling regulators without a cited paper, each activates Penk: Fos, Jun, Jund [Wang]
- Fos (Protein c-Fos) induces transcription of Penk [DoRothEA-A, ExTRI, GEREDB, NTNU.Curated, PAZAR, RegNetwork, TRED, DoRothEA confidence A; PMID 1828294, 2512642, 7477937, 7568884, 7894225, 8346209, 8632147, 9147818]
- Jun (Transcription factor Jun) induces transcription of Penk [ExTRI, GEREDB, NFIRegulomeDB, RegNetwork, TRED, TRRUST, DoRothEA confidence A; PMID 1491720, 2512642, 7477937, 7935470, 8632147, 8931456, 9147818]
- Esr2 induces transcription of Penk [GEREDB, HTRI, HTRIdb, DoRothEA confidence D; PMID 11578528, 17936613, 20034404]
- Atf3 (Cyclic AMP-dependent transcription factor ATF-3) induces transcription of Penk [ExTRI, GEREDB, TRRUST, DoRothEA confidence D; PMID 7935470, 8152431]
- A6K4S7 induces transcription of Penk [DoRothEA-A, NFIRegulomeDB, PAZAR, DoRothEA confidence A; PMID 1828294]
- Creb1 (Cyclic AMP-responsive element-binding protein 1) induces transcription of Penk [ExTRI, GEREDB, NTNU.Curated, RegNetwork, TRED, DoRothEA confidence D; PMID 8170480]
- Fosb (Protein FosB) induces transcription of Penk [ExTRI, NTNU.Curated; PMID 8381898]
- Irf2bpl represses transcription of Penk [GOA, SIGNOR; PMID 17627301]
- Nr3c1 represses transcription of Penk [ExTRI, GEREDB, NTNU.Curated; PMID 7755638]
- Tfap2a induces transcription of Penk [DoRothEA-A, NFIRegulomeDB, PAZAR, RegNetwork, TRED, DoRothEA confidence A; PMID 1321139]
- Transcription factors without a cited paper, each regulates transcription of Penk: Nr2f2 [TFe, DoRothEA confidence A]